Pathway: Aminoacyl-tRNA biosynthesis - Nodularia sphaerocarpa
KEGG pathway nsph00970
Organism: Nodularia sphaerocarpa (Prokaryotes > Bacteria > Cyanobacteriota > Nodularia)
The steps and any description are KEGG's general ones. This genome's genes are matched to them by orthology.
Class: Genetic Information Processing > Translation

[Reactions]
- L-Tyrosine => L-Tyrosyl-tRNA(Tyr). ATP + L-Tyrosine + tRNA(Tyr) <=> AMP + Diphosphate + L-Tyrosyl-tRNA(Tyr) (R02918, EC 6.1.1.1). Catalysed by tyrosyl-tRNA synthetase: tyrS (BDGGKGIB_04388).
- L-Alanine => L-Alanyl-tRNA. ATP + L-Alanine + tRNA(Ala) <=> AMP + Diphosphate + L-Alanyl-tRNA (R03038, EC 6.1.1.7). Catalysed by alanyl-tRNA synthetase: alaS (BDGGKGIB_01632).
- L-Arginine => L-Arginyl-tRNA(Arg). ATP + L-Arginine + tRNA(Arg) <=> AMP + Diphosphate + L-Arginyl-tRNA(Arg) (R03646, EC 6.1.1.19). Catalysed by arginyl-tRNA synthetase: argS_1 (BDGGKGIB_01199).
- L-Asparagine => L-Asparaginyl-tRNA(Asn). ATP + L-Asparagine + tRNA(Asn) <=> AMP + Diphosphate + L-Asparaginyl-tRNA(Asn) (R03648, EC 6.1.1.22). Catalysed by asparaginyl-tRNA synthetase: asnS (BDGGKGIB_00496).
- L-Asparaginyl-tRNA(Asn) => L-Aspartyl-tRNA(Asn). L-Asparaginyl-tRNA(Asn) + L-Glutamate + Orthophosphate + ADP <=> L-Aspartyl-tRNA(Asn) + L-Glutamine + ATP + H2O (R04212, EC 6.3.5.6). Catalysed by aspartyl-tRNA(Asn)/glutamyl-tRNA(Gln) amidotransferase subunit A: atzE (BDGGKGIB_02867), gatA (BDGGKGIB_04195); aspartyl-tRNA(Asn)/glutamyl-tRNA(Gln) amidotransferase subunit B: gatB (BDGGKGIB_04533); aspartyl-tRNA(Asn)/glutamyl-tRNA(Gln) amidotransferase subunit C: gatC (BDGGKGIB_00231).
- L-Cysteine => L-Cysteinyl-tRNA(Cys). ATP + L-Cysteine + tRNA(Cys) <=> AMP + Diphosphate + L-Cysteinyl-tRNA(Cys) (R03650, EC 6.1.1.16). Catalysed by cysteinyl-tRNA synthetase: cysS_1 (BDGGKGIB_01045), cysS_2 (BDGGKGIB_03564).
- Glutaminyl-tRNA => L-Glutamyl-tRNA(Gln). Glutaminyl-tRNA + L-Glutamate + Orthophosphate + ADP <=> L-Glutamyl-tRNA(Gln) + L-Glutamine + ATP + H2O (R03905, EC 6.3.5.7). Catalysed by aspartyl-tRNA(Asn)/glutamyl-tRNA(Gln) amidotransferase subunit A: atzE, gatA; aspartyl-tRNA(Asn)/glutamyl-tRNA(Gln) amidotransferase subunit B: gatB; aspartyl-tRNA(Asn)/glutamyl-tRNA(Gln) amidotransferase subunit C: gatC.
- Glycine => Glycyl-tRNA(Gly). ATP + Glycine + tRNA(Gly) <=> AMP + Diphosphate + Glycyl-tRNA(Gly) (R03654, EC 6.1.1.14). Catalysed by glycyl-tRNA synthetase alpha chain: glyQ (BDGGKGIB_02424); glycyl-tRNA synthetase beta chain: glyS (BDGGKGIB_02935).
- L-Histidine => L-Histidyl-tRNA(His). ATP + L-Histidine + tRNA(His) <=> AMP + Diphosphate + L-Histidyl-tRNA(His) (R03655, EC 6.1.1.21). Catalysed by histidyl-tRNA synthetase: hisS (BDGGKGIB_03636).
- L-Isoleucine => L-Isoleucyl-tRNA(Ile). ATP + L-Isoleucine + tRNA(Ile) <=> AMP + Diphosphate + L-Isoleucyl-tRNA(Ile) (R03656, EC 6.1.1.5). Catalysed by isoleucyl-tRNA synthetase: ileS (BDGGKGIB_02793).
- L-Leucine => L-Leucyl-tRNA. ATP + L-Leucine + tRNA(Leu) <=> AMP + Diphosphate + L-Leucyl-tRNA (R03657, EC 6.1.1.4). Catalysed by leucyl-tRNA synthetase: leuS (BDGGKGIB_04344).
- L-Lysine => L-Lysyl-tRNA. ATP + L-Lysine + tRNA(Lys) <=> AMP + Diphosphate + L-Lysyl-tRNA (R03658, EC 6.1.1.6). Catalysed by lysyl-tRNA synthetase, class II: lysS (BDGGKGIB_02145).
- L-Methionine => L-Methionyl-tRNA. ATP + L-Methionine + tRNA(Met) <=> AMP + Diphosphate + L-Methionyl-tRNA (R03659, EC 6.1.1.10). Catalysed by methionyl-tRNA synthetase: metG (BDGGKGIB_01901).
- L-Methionyl-tRNA + 10-Formyltetrahydrofolate <=> Tetrahydrofolate + N-Formylmethionyl-tRNA (R03940, EC 2.1.2.9). Catalysed by methionyl-tRNA formyltransferase: fmt (BDGGKGIB_00787).
- L-Phenylalanine => L-Phenylalanyl-tRNA(Phe). ATP + L-Phenylalanine + tRNA(Phe) <=> AMP + Diphosphate + L-Phenylalanyl-tRNA(Phe) (R03660, EC 6.1.1.20). Catalysed by phenylalanyl-tRNA synthetase alpha chain: pheS (BDGGKGIB_03979); phenylalanyl-tRNA synthetase beta chain: pheT (BDGGKGIB_02333).
- L-Proline => L-Prolyl-tRNA(Pro). ATP + L-Proline + tRNA(Pro) <=> AMP + Diphosphate + L-Prolyl-tRNA(Pro) (R03661, EC 6.1.1.15). Catalysed by prolyl-tRNA synthetase: proS (BDGGKGIB_01007).
- L-Serine => L-Seryl-tRNA(Ser). ATP + L-Serine + tRNA(Ser) <=> AMP + Diphosphate + L-Seryl-tRNA(Ser) (R03662, EC 6.1.1.11). Catalysed by seryl-tRNA synthetase: serS (BDGGKGIB_01758).
- L-Threonine => L-Threonyl-tRNA(Thr). ATP + L-Threonine + tRNA(Thr) <=> AMP + Diphosphate + L-Threonyl-tRNA(Thr) (R03663, EC 6.1.1.3). Catalysed by threonyl-tRNA synthetase: thrS (BDGGKGIB_02588).
- L-Tryptophan => L-Tryptophanyl-tRNA(Trp). ATP + L-Tryptophan + tRNA(Trp) <=> AMP + Diphosphate + L-Tryptophanyl-tRNA(Trp) (R03664, EC 6.1.1.2). Catalysed by tryptophanyl-tRNA synthetase: trpS (BDGGKGIB_00904).
- L-Valine => L-Valyl-tRNA(Val). ATP + L-Valine + tRNA(Val) <=> AMP + Diphosphate + L-Valyl-tRNA(Val) (R03665, EC 6.1.1.9). Catalysed by valyl-tRNA synthetase: valS (BDGGKGIB_04501).
- L-Aspartate => L-Aspartyl-tRNA(Asp). tRNA(Asp) + L-Aspartate + ATP <=> L-Aspartyl-tRNA(Asp) + Diphosphate + AMP (R05577, EC 6.1.1.12). Catalysed by aspartyl-tRNA synthetase: aspS (BDGGKGIB_04087).
- L-Glutamate => L-Glutamyl-tRNA(Glu). tRNA(Glu) + L-Glutamate + ATP <=> L-Glutamyl-tRNA(Glu) + Diphosphate + AMP (R05578, EC 6.1.1.17). Catalysed by glutamyl-tRNA synthetase: gltX (BDGGKGIB_01440).
- L-Serine => L-Seryl-tRNA(Sec). ATP + L-Serine + tRNA(Sec) <=> AMP + Diphosphate + L-Seryl-tRNA(Sec) (R08218, EC 6.1.1.11). Catalysed by seryl-tRNA synthetase: serS.

[Other genes on the map]
- BDGGKGIB_01099: tRNA-Ala [K14218]
- BDGGKGIB_01193: tRNA-Ala [K14218]
- BDGGKGIB_02427: tRNA-Ala [K14218]
- BDGGKGIB_03278: tRNA-Ala [K14218]
- BDGGKGIB_03347: tRNA-Ala [K14218]
- BDGGKGIB_00287: tRNA-Arg [K14219]
- BDGGKGIB_01889: tRNA-Arg [K14219]
- BDGGKGIB_01991: tRNA-Arg [K14219]
- BDGGKGIB_02367: tRNA-Arg [K14219]
- BDGGKGIB_03363: tRNA-Asn [K14220]
- BDGGKGIB_01441: tRNA-Asp [K14221]
- BDGGKGIB_01498: tRNA-Cys [K14222]
- BDGGKGIB_03215: tRNA-Gln [K14223]
- BDGGKGIB_04146: tRNA-Glu [K14224]
- BDGGKGIB_01469: tRNA-Gly [K14225]
- BDGGKGIB_02421: tRNA-Gly [K14225]
- BDGGKGIB_02535: tRNA-Gly [K14225]
- BDGGKGIB_01318: tRNA-His [K14226]
- BDGGKGIB_01194: tRNA-Ile [K14227]
- BDGGKGIB_02426: tRNA-Ile [K14227]
- BDGGKGIB_00314: tRNA-Leu [K14228]
- BDGGKGIB_03217: tRNA-Leu [K14228]
- BDGGKGIB_03220: tRNA-Leu [K14228]
- BDGGKGIB_04439: tRNA-Leu [K14228]
- BDGGKGIB_03801: tRNA-Lys [K14229]
- BDGGKGIB_04077: tRNA-Lys [K14229]
- BDGGKGIB_01377: tRNA-Met [K14230]
- BDGGKGIB_02667: tRNA-Met [K14230]
- BDGGKGIB_03077: tRNA-Met [K14230]
- BDGGKGIB_00917: tRNA-Phe [K14231]
- BDGGKGIB_00364: tRNA-Pro [K14232]
- BDGGKGIB_02301: tRNA-Pro [K14232]
- BDGGKGIB_03903: tRNA-Pro [K14232]
- BDGGKGIB_00445: tRNA-Ser [K14233]
- BDGGKGIB_01290: tRNA-Ser [K14233]
- BDGGKGIB_03749: tRNA-Ser [K14233]
- BDGGKGIB_03992: tRNA-Ser [K14233]
- BDGGKGIB_00720: tRNA-Thr [K14234]
- BDGGKGIB_01988: tRNA-Thr [K14234]
- BDGGKGIB_02125: tRNA-Thr [K14234]
- BDGGKGIB_02064: tRNA-Trp [K14235]
- BDGGKGIB_01987: tRNA-Tyr [K14236]
- BDGGKGIB_03756: tRNA-Val [K14237]
- BDGGKGIB_04352: tRNA-Val [K14237]
